# Nitrogen metabolism - Benincasa hispida (wax gourd)
KEGG pathway bhj00910
Organism: Benincasa hispida (wax gourd) (Eukaryotes > Plants > Eudicots > Cucumber family)
Projected from a reference pathway through KEGG orthologs, so not all of it need apply to this organism.
Class: Metabolism > Energy metabolism

The biological process of the nitrogen cycle is a complex interplay among different microorganisms catalyzing different reactions, where nitrogen is found in various oxidation states ranging from +5 in nitrate to -3 in ammonia. The core nitrogen cycle involves four reduction pathways and two oxidation pathways. Nitrogen fixation is the process of reducing atmospheric molecular nitrogen to ammonia, a biologically useful reduced form incorporated into amino acids and other vital compounds. The ability of fixing atmospheric nitrogen by the nitrogenase enzyme complex is present in restricted prokaryotes (diazotrophs). The other reduction pathways are assimilatory nitrate reduction and dissimilatory nitrate reduction both for conversion to ammonia, and denitrification. Denitrification is a respiration in which nitrate or nitrite is reduced as a terminal electron acceptor under low oxygen or anoxic conditions, producing gaseous nitrogen compounds (N2, NO and N2O) to the atmosphere. The two oxidation pathways are nitrification and anaerobic ammonium oxidation (anammox). Nitrification is the oxidation of ammonia (NH3) with oxygen into nitrite followed by the oxidation of nitrite into nitrate. The first step is performed by ammonia-oxidizing microorganisms (e.g., Nitrosomonas and Nitrosococcus) and the second step by nitrite-oxidizing microorganisms (e.g., Nitrobacter). Anammox is a biochemical process of oxidizing ammonium (NH4+) into dinitrogen gas (N2) using nitrite as an electron acceptor. It occurs in the anammoxosome, a membrane bound compartment inside the cytoplasm, of anammox bacteria (e.g., Planctomycetes).

Assimilatory nitrate reduction, nitrate => ammonia (module M00531, complete in this genome):
1. Nitrate => Nitrite. Nitrite + NAD+ + H2O <=> Nitrate + NADH + H+ (R00794, EC 1.7.1.1, 1.7.1.2). Catalysed by nitrate reductase (NAD(P)H): 120068130, 120093002, 120085245. Alternatively: Nitrite + NADP+ + H2O <=> Nitrate + NADPH + H+ (R00796, EC 1.7.1.2, 1.7.1.3). Catalysed by nitrate reductase (NAD(P)H): 120068130, 120093002, 120085245.
2. Nitrite => Ammonia. Ammonia + 2 H2O + 6 Oxidized ferredoxin <=> Nitrite + 6 Reduced ferredoxin + 6 H+ (R00790, EC 1.7.7.1). Catalysed by ferredoxin-nitrite reductase: NIR1 (120084937).

Further reactions:
- Ammonia => L-Glutamine. ATP + L-Glutamate + Ammonia <=> ADP + Orthophosphate + L-Glutamine (R00253, EC 6.3.1.2). Catalysed by glutamine synthetase: GS2 (120091265), 120068527, 120070260, 120087112.
- L-Glutamine => L-Glutamate. 2 L-Glutamate + 2 Oxidized ferredoxin <=> L-Glutamine + 2-Oxoglutarate + 2 Reduced ferredoxin + 2 H+ (R00021, EC 1.4.7.1). Catalysed by glutamate synthase (ferredoxin): 120090125.
- L-Glutamate <=> Ammonia. L-Glutamate + NAD+ + H2O <=> 2-Oxoglutarate + Ammonia + NADH + H+ (R00243, EC 1.4.1.3). Catalysed by glutamate dehydrogenase (NAD(P)+): 120067746, 120071931, 120073253.
- L-Glutamate <=> Ammonia. L-Glutamate + NADP+ + H2O <=> 2-Oxoglutarate + Ammonia + NADPH + H+ (R00248, EC 1.4.1.3, 1.4.1.4). Catalysed by glutamate dehydrogenase (NAD(P)+): 120067746, 120071931, 120073253; glutamate dehydrogenase (NADP+): 120081710.
- L-Glutamine => L-Glutamate. 2 L-Glutamate + NAD+ <=> L-Glutamine + 2-Oxoglutarate + NADH + H+ (R00093, EC 1.4.1.14). Catalysed by glutamate synthase (NADH): GLT1 (120081937).
- CO2 => HCO3-. HCO3- + H+ <=> CO2 + H2O (R10092, EC 4.2.1.1). Catalysed by carbonic anhydrase: 120082208, 120075868, BCA5 (120089737), 120089774; carbonic anhydrase: 120090781, 120091833, 120082804, 120083402, 120083724, 120083902, 120072946, 120074640, 120089739.
- HCO3- + Cyanate => Carbamate. Cyanate + H+ + HCO3- <=> CO2 + Carbamate (R03546, EC 4.2.1.104). Catalysed by cyanate lyase: CYN (120071553), 120086040.
- Formamide => Ammonia + Formate. Formamide + H2O <=> Formate + Ammonia (R00524, EC 3.5.1.49). Catalysed by formamidase: 120074683.

Other genes on the map:
- 120080745: high affinity nitrate transporter 2.5-like [K02575]
- 120081932: LOW QUALITY PROTEIN: high affinity nitrate transporter 2.5-like [K02575]
- 120083709: high affinity nitrate transporter 2.4-like [K02575]
- 120083804: high affinity nitrate transporter 2.4-like [K02575]

Modules complete in this genome:
- Assimilatory nitrate reduction, nitrate => ammonia (M00531)
